L-serine biosynthesis in Pseudoxanthomonas wuyuanensis

Class: Amino-acid biosynthesis. Proteins placed by automatic annotation (unreviewed entries).

Sub-pathway: L-serine from 3-phospho-D-glycerate
Step 1 of 3: phosphoglycerate dehydrogenase (EC 1.1.1.95); 2-oxoglutarate reductase (EC 1.1.1.399). Genes: SAMN06296416_101268 (A0A286CW83)
  (2R)-3-phosphoglycerate + NAD(+) = 3-phosphooxypyruvate + NADH + H(+) [RHEA:12641]
  (R)-2-hydroxyglutarate + NAD(+) = 2-oxoglutarate + NADH + H(+) [RHEA:49612]
Step 2 of 3: phosphoserine transaminase (EC 2.6.1.52). Genes: serC (SAMN06296416_101933, A0A286CZQ7)
  O-phospho-L-serine + 2-oxoglutarate = 3-phosphooxypyruvate + L-glutamate [RHEA:14329]
  4-(phosphooxy)-L-threonine + 2-oxoglutarate = (R)-3-hydroxy-2-oxo-4-phosphooxybutanoate + L-glutamate [RHEA:16573]
